Transport, Outer Membrane in Salisaeta longa DSM 21114
Subsystem of EMBL GEMs Salisaeta longa DSM 21114, a genome-scale metabolic model of Salisaeta longa DSM 21114. It holds 8 reactions and 2 genes.
The model file names no subsystems; reactions are grouped by the subsystem or pathway that their identifiers have in BiGG, VMH, KEGG or MetaCyc, so a group may be only a fragment of its pathway.

- 2-Oxobutanoate [extracellular space] <=> 2-Oxobutanoate [periplasm]. 2-oxobutanoate transport via diffusion (extracellular to periplasm), encoded by WP_022835118.1 or WP_084696230.1.
- 3-Methylbutanoic acid [extracellular space] <=> 3-Methylbutanoic acid [periplasm]. 3-methylbutanoic acid transport via diffusion (extracellular to periplasm), encoded by WP_022835118.1 or WP_084696230.1.
- 3-Oxoadipate [extracellular space] <=> 3-Oxoadipate [periplasm]. 3OXOADPt LPAREN ex RPAREN, no gene assigned.
- Arsenate [extracellular space] <=> Arsenate [periplasm]. Arsenate transporter (extracellular to periplasm), encoded by WP_022835118.1 or WP_084696230.1.
- Guanine [extracellular space] <=> Guanine [periplasm]. Guanine transport via diffusion (extracellular to periplasm), encoded by WP_022835118.1 or WP_084696230.1.
- 4-Hydroxyphenylacetate [extracellular space] <=> 4-Hydroxyphenylacetate [periplasm]. 4-hydroxyphenylacetate transport via diffusion (extracellular to periplasm), no gene assigned.
- Oxalate [extracellular space] <=> Oxalate [periplasm]. Oxalate:Formate antiporter (extracellular to periplasm), encoded by WP_022835118.1 or WP_084696230.1.
- Toluene [extracellular space] <=> Toluene [periplasm]. Toluene  outer membrane porin transport, encoded by WP_022835118.1 or WP_084696230.1.